Exchange/demand reaction in Clostridium sporogenes PA 3679
Subsystem of AGORA2 Clostridium sporogenes PA 3679, a genome-scale metabolic model of Clostridium sporogenes PA 3679, version 2.01. It holds 200 reactions and 137 genes.

- ATP + H2O → ADP + H+ + phosphate in the cytosol. Demand for ATP, Cytosolic, no gene assigned.
- → DNA replication in the cytosol. DNA replication, encoded by IYC_RS12475 and (IYC_RS11055 or IYC_RS15160) and (IYC_RS05615 or IYC_RS13970) and (gyrB or IYC_RS03665) and IYC_RS14105 and (IYC_RS18340 or IYC_RS11050) and IYC_RS09005 and (IYC_RS07745 or scpB) and IYC_RS03645 and IYC_RS02910 and unknown gene and (IYC_RS03525 or IYC_RS04015 or WP_003495344.1 or WP_003489807.1 or WP_032883551.1 or IYC_RS18200 or CLSPO_RS19115 or IYC_RS18485 or CLSPO_RS02130) and IYC_RS06340 and unknown gene and IYC_RS00530 and (IYC_RS03955 or IYC_RS00675 or WP_003495373.1 or dnaG) and IYC_RS07740 and IYC_RS18850 and (topA or IYC_RS14030) and IYC_RS06335 and IYC_RS00065 and (IYC_RS03670 or WP_003495526.1) and IYC_RS03640.
- → Protein biosynthesis in the cytosol. Protein biosynthesis, encoded by IYC_RS05070 and IYC_RS14130 and IYC_RS05065 and (IYC_RS13370 or IYC_RS16225) and IYC_RS03300 and (WP_032883812.1 or IYC_RS20200 or IYC_RS08995 or WP_003495056.1) and (IYC_RS05190 or IYC_RS05435) and IYC_RS05145 and IYC_RS17605 and IYC_RS05225 and IYC_RS05110 and IYC_RS05180 and IYC_RS16230 and (IYC_RS00850 or IYC_RS13010) and unknown gene and IYC_RS14065 and IYC_RS08945 and IYC_RS11030 and IYC_RS12280 and IYC_RS17880 and IYC_RS03325 and IYC_RS03500 and IYC_RS05060 and IYC_RS05130 and IYC_RS09300 and IYC_RS05125 and IYC_RS18235 and IYC_RS14085 and IYC_RS02815 and IYC_RS00425 and IYC_RS05175 and IYC_RS03320 and IYC_RS03335 and IYC_RS05090 and IYC_RS14020 and IYC_RS05140 and IYC_RS00605 and unknown gene and IYC_RS11025 and IYC_RS05050 and IYC_RS05135 and IYC_RS05115 and IYC_RS05055 and IYC_RS05230 and IYC_RS17845 and IYC_RS05095 and (IYC_RS13050 or IYC_RS17080) and unknown gene and IYC_RS13920 and IYC_RS17850 and IYC_RS00435 and IYC_RS17700 and IYC_RS17875 and IYC_RS03295 and IYC_RS11815 and IYC_RS17825 and IYC_RS05085 and IYC_RS03530 and IYC_RS03635 and IYC_RS12095 and IYC_RS03520 and IYC_RS00535 and IYC_RS04145 and IYC_RS05080 and IYC_RS05120 and IYC_RS11035 and IYC_RS05200 and IYC_RS05105 and IYC_RS12390 and IYC_RS05100 and IYC_RS05185 and (IYC_RS02855 or tilS) and IYC_RS05045 and IYC_RS14275 and (IYC_RS00195 or IYC_RS12735) and IYC_RS05075 and IYC_RS17855.
- → RNA transcription in the cytosol. RNA transcription, encoded by IYC_RS17860 and IYC_RS17865 and IYC_RS12125 and IYC_RS05195 and (IYC_RS03630 or rnpA) and IYC_RS13960 and (IYC_RS16525 or IYC_RS14070) and unknown genes and IYC_RS00920 and (IYC_RS14115 or rnc) and (IYC_RS00680 or rpoD or IYC_RS09915).
Boundary reactions, cytosol, leaves the system: 4-Hydroxy-benzyl alcohol; 5-deoxyribose; 5-Methylthio-D-ribose; glycolaldehyde; Hydroquinone; Sodium; Biotin; 5-Deoxyadenosine; teichuronic acid (GlcA + GalNac, 45 repeating unit); [ThiS protein].
Boundary reactions, cytosol, both ways: 4,5-dihydroxy-2,3-pentanedione; Produced biomass; Peptidoglycan polymer (n-1 subunits); Sulfur; Thiocarboxy-[ThiS protein].
Boundary reactions, extracellular space, both ways: 1,5-Diaminopentane; 2-methylbutyrate; 2-Oxobutanoate; 4-Aminobenzoate; 4-Amino-5-hydroxymethyl-2-methylpyrimidine; 5-Aminopentanoate; 5-Fluorouracil; 5-Methyltetrahydrofolate; 7-Aminoclonazepam; (S)-2-Aminobutanoate; chenodeoxycholate; L-cysteate(1-); Acetate; Acetaldehyde; N-acetyl-D-glucosamine; Adenosine; Adenosylcobalamin; L-alanine; L-alanyl-L-aspartate; L-alanyl-L-glutamine; L-alanyl-L-glutamate; L-alanylglycine; L-alanyl-L-histidine; L-alanyl-L-leucine; L-alanyl-L-threonine; Allantoin; 7-Amino Nitrozepam; Arbutin; L-arginine; Arsenobetaine; L-asparagine; arsenite; arsenate; L-aspartate; Biotin; Butyrate; butanesulfonate; calcium(2+); Cob(I)alamin; Cob(II)alamin; Cadmium; cellobiose; L-cysteinylglycine; Chloramphenicol; Choline; Cholate; Citrate; Chloride; Carbon dioxide; Co2+; chromate; cytosine; Cu2+; L-cysteine; Cytidine; Clonazepam; 2-deoxyadenosine; deoxycholic acid; Deoxycytidine; Dextrin; Gemcitabine; 2,2-Difluorodeoxyuridine; glycochenodeoxycholate; Deoxyguanosine; 5,6-Dihydro-5-fluorouracil; Deoxyinosine; 2-deoxy-D-ribose; Deoxyuridine; ethanesulfonate; Ethanol; 5-Fluorocytosine; Fe2+; Fe3+; Ferrichrome; Folate; Formate; D-Fructose; Fumarate; galactitol; D-Glucosamine; glycocholate; D-glucose; L-glutamine; L-glutamate; Glycine; Glycyl-L-asparagine; Glycyl-L-aspartate; glycine betaine; Glycerol; Glycerol 3-phosphate; Gly-Cys; Glycyl-L-glutamine; Glycyl-L-glutamate; Glycylleucine; Glycyl-L-methionine; Glycylphenylalanine; Glycylproline; Glycyl-L-tyrosine; proton; Hydrogen; Water; Hydrogen sulfide; hexanesulfonate; Hg2+; Hypoxanthine; L-isoleucine; indole-3-acetate; Indole-3-propionate; Inosine; Isethionic acid; Isobutyrate, 2-Methylpropanoate; Isocaproate; Isovalerate, 3-Methylbutanoate; potassium; D-lactate; L-lactate; L-leucine; L-lysine; Maltose; D-Mannose; D-Methionine; L-methionine; L-methionyl-L-alanine; L-methionine-R-sulfoxide; L-Methionine Sulfoxide; magnesium; Mn2+; D-Mannitol; 3-(n-Morpholino)Propanesulfonic Acid; Menaquinone 7; methanesulfonate; Sodium; Nicotinate; Nitrosochloramphenicol; Ammonium; Nitrite; Nitrate; Nitrazepam, Benzalin, Neozepam; O2; octadecanoate (n-C18:0); Ornithine; phenylacetate; Lead; p-Cresol; L-phenylalanine; Protoheme; hydrogenphosphate; Propionate; Phenylpropanoate; L-proline.
Boundary reactions, extracellular space, both ways: Putrescine; Pyridoxine; Pyruvate; D-ribose; Riboflavin; Salicin; D-glucitol; L-serine; sulfate; Spermidine; Succinate; Sucrose; sulfoacetate; Taurine; taurocholate; taurochenodeoxycholate; Taurodeoxycholic acid; 5,6,7,8-Tetrahydrofolate; Thiamin; L-threonine; Thymidine; trimethylamine; Trehalose; L-tryptophan; L-tyrosine; uracil; Uridine; L-valine; Xanthine; aldehydo-D-xylose; Zinc.